# Bag1
Organism: Rattus norvegicus (translated from human by orthology)
Evidence: text mining, prediction, high-throughput screens or automatic expansion of pathway diagrams; not curated as such by hand
Identifier: F1LRM5

Text-mined or predicted regulation:
Tp53 (Cellular tumor antigen p53) represses transcription of Bag1 [ExTRI, GEREDB, RegNetwork, TRED, DoRothEA confidence D; PMID 10467399, 15031599]
A6IUK8 induces transcription of Bag1 [ExTRI; PMID 19293798]
Esr1 regulates transcription of Bag1 [HTRIdb, PAZAR, DoRothEA confidence D; PMID 18414489]
Nfkb1 induces transcription of Bag1 [ExTRI; PMID 9396724]
Transcription factors without a cited paper, each regulates transcription of Bag1: A0A8I5ZPH2 [ReMap, DoRothEA confidence D]; Ets1, Foxa1, Tfap2c [PAZAR, DoRothEA confidence D]; Pgr [RegNetwork, TRED, DoRothEA confidence D]